Gut microbiome atlas model msp_0210: Pentose phosphate pathway
Organism: unclassified Ruminococcus (metagenomic species pangenome msp_0210)
9 reactions.
The model file names no subsystems; reactions are grouped by the subsystem or pathway that their identifiers have in BiGG, VMH, KEGG or MetaCyc, so a group may be only a fragment of its pathway.

reaction | equation | compartment | EC | gene rule | PMID
rxn00772: ATP:D-ribose 5-phosphotransferase | ATP + D-Ribose -> ADP + ribose-5-phosphate | cytosol | 2.7.1.15 | - | -
rxn00770: ATP:D-ribose-5-phosphate pyrophosphotransferase | ATP + ribose-5-phosphate -> AMP + PRPP | cytosol | 2.7.6.1 | - | -
rxn00777: D-Ribose-5-phosphate ketol-isomerase | ribose-5-phosphate <-> D-Ribulose5-phosphate | cytosol | 5.3.1.6 | - | -
rxn01116: D-Ribulose-5-phosphate 3-epimerase | D-Ribulose5-phosphate <-> D-Xylulose5-phosphate | cytosol | 5.1.3.1 | - | -
rxn01187: D-Xylulose 5-phosphate D-glyceraldehyde-3-phosphate-lyase | Phosphate + H+ + D-Xylulose5-phosphate -> H2O + Glyceraldehyde3-phosphate + Acetylphosphate | cytosol | 4.1.2.9 | - | -
rxn00784: 2-Deoxy-D-ribose-5-phosphate acetaldehyde-lyase | deoxyribose-5-phosphate <-> Acetaldehyde + Glyceraldehyde3-phosphate | cytosol | 4.1.2.4 | - | -
rxn01200: Sedoheptulose-7-phosphate:D-glyceraldehyde-3-phosphate | Glyceraldehyde3-phosphate + Sedoheptulose7-phosphate -> ribose-5-phosphate + D-Xylulose5-phosphate | cytosol | 2.2.1.1 | - | -
rxn00778: D-Ribose 1,5-phosphomutase | Ribose 1-phosphate <-> ribose-5-phosphate | cytosol | 5.4.2.2, 5.4.2.7 | - | -
rxn01123: ATP:2-dehydro-3-deoxy-D-gluconate 6-phosphotransferase | ATP + 2-keto-3-deoxygluconate -> ADP + 2-Keto-3-deoxy-6-phosphogluconate | cytosol | 2.7.1.45 | - | -